AGORA2 Megasphaera micronuciformis F0359: Glutamate metabolism
Organism: Megasphaera micronuciformis F0359
6 reactions and 6 genes.
Reactions are grouped by the subsystem they have in other AGORA2 strains.

- D-Glutamate <=> L-glutamate in the cytoplasm. glutamate racemase (EC 5.1.1.3), encoded by HMPREF9429_RS06705. MetaNetX MNXR31606.
- ATP + L-glutamate + Ammonium => ADP + L-glutamine + proton + hydrogenphosphate in the cytoplasm. Glutamine Synthetase (EC 6.3.1.2), encoded by HMPREF9429_RS03285. Rhea 16172; KEGG R00253; MetaNetX MNXR100024.
- L-glutamine + Water => L-glutamate + Ammonium in the cytoplasm. glutaminase (EC 1.4.1.13, 1.4.7.1, 3.5.1.2, 3.5.1.38, 4.3.3.6, 6.3.4.2, 6.3.5.2, 6.3.5.4, 6.3.5.5), encoded by HMPREF9429_RS06120. Rhea 15892; KEGG R00256; MetaNetX MNXR100030.
- L-glutamate + proton => 4-Aminobutanoate + Carbon dioxide in the cytoplasm. Glutamate Decarboxylase (EC 4.1.1.15), encoded by HMPREF9429_RS06970. Rhea 17788; KEGG R00261; MetaNetX MNXR95942.
- L-glutamate + Water + Nicotinamide adenine dinucleotide phosphate <=> 2-Oxoglutarate + proton + Nicotinamide adenine dinucleotide phosphate - reduced + Ammonium in the cytoplasm. glutamate dehydrogenase (NADP) (EC 1.4.1.4), encoded by HMPREF9429_RS05640. MetaNetX MNXR82980.
- 2 L-glutamate + Nicotinamide adenine dinucleotide phosphate <=> 2-Oxoglutarate + L-glutamine + proton + Nicotinamide adenine dinucleotide phosphate - reduced in the cytoplasm. L-Glutamate:NADP+ oxidoreductase (transaminating) (EC 1.4.1.13), encoded by unknown gene and HMPREF9429_RS03905. MetaNetX MNXR31609.